N-acetylmuramate degradation in Jiangella ureilytica

Class: Amino-sugar metabolism. Proteins placed by automatic annotation (unreviewed entries).

Member: N-acetylmuramic acid 6-phosphate etherase (EC 4.2.1.126). Genes: murQ (E1212_20435, A0A4R4RH72), murQ (E1212_06805, A0A4R4RW54)
  N-acetyl-D-muramate 6-phosphate + H2O = N-acetyl-D-glucosamine 6-phosphate + (R)-lactate [RHEA:26410]
